DNA replication in Rhizopus stolonifer

Class: Genetic information processing. Proteins placed by automatic annotation (unreviewed entries).

Member: ribonucleoside-diphosphate reductase (EC 1.17.4.1). Genes: RRM1_2 (CU098_002397, A0A367JCI3), RRM1_1 (CU098_000178, A0A367JQ70), RRM1_5 (CU098_008821, A0A367K4D0), RRM1_3 (CU098_004510, A0A367KWK1)
  a 2'-deoxyribonucleoside 5'-diphosphate + [thioredoxin]-disulfide + H2O = a ribonucleoside 5'-diphosphate + [thioredoxin]-dithiol [RHEA:23252]
